CDP-diacylglycerol biosynthesis in Novosphingobium mathurense

Class: Phospholipid metabolism. Proteins placed by automatic annotation (unreviewed entries).

Sub-pathway: CDP-diacylglycerol from sn-glycerol 3-phosphate
Step 3 of 3: phosphatidate cytidylyltransferase (EC 2.7.7.41). Genes: SAMN06295987_10861 (A0A1U6IKJ8)
  a 1,2-diacyl-sn-glycero-3-phosphate + CTP + H(+) = a CDP-1,2-diacyl-sn-glycerol + diphosphate [RHEA:16229]
